Organism: Homo sapiens

Components:
1. HNRNPA3 (Heterogeneous nuclear ribonucleoprotein A3, UniProt P51991)
2. HNRNPD (Heterogeneous nuclear ribonucleoprotein D0, UniProt Q14103)

hu.MAP: huMAP3_00427.1
Evidence: machine learning method evidence used in automatic assertion (ECO:0008004)

Complex: Predicted complex HNRNPA3-HNRNPD
Complex Portal accession: CPX-13818